Aromatic Compounds Degradation, B Ketoadipate pathway in Bartonella bacilliformis KC583 KC583 ATCC 35685
Subsystem of EMBL GEMs Bartonella bacilliformis KC583 KC583 ATCC 35685, a genome-scale metabolic model of Bartonella bacilliformis KC583 KC583 ATCC 35685. It holds 4 reactions.
The model file names no subsystems; reactions are grouped by the subsystem or pathway that their identifiers have in BiGG, VMH, KEGG or MetaCyc, so a group may be only a fragment of its pathway.

- 3-Dehydroshikimate → H2O + 3,4-Dihydroxybenzoate in the cytosol. Dehydroshikimate dehydratase (EC 4.2.1.118), no gene assigned.
- O2 + 3,4-Dihydroxybenzoate → 2 H+ + Cis,cis-Butadiene-1,2,4-tricarboxylate in the cytosol. Protocatechuate 3 4 dioxygenase (EC 1.13.11.3), no gene assigned.
- H+ + Cis,cis-Butadiene-1,2,4-tricarboxylate → 4-Carboxymuconolactone in the cytosol. MUCCY kt (EC 5.5.1.2), no gene assigned.
- H2O + 5-Oxo-4,5-dihydrofuran-2-acetate → H+ + 3-Oxoadipate in the cytosol. 3-oxoadipate enol-lactone hydrolase (EC 3.1.1.24), no gene assigned.